A KEGG organism pathway
Organism: Cutibacterium equinum (Prokaryotes > Bacteria > Actinomycetota > Cutibacterium)
The steps and any description are KEGG's general ones. This genome's genes are matched to them by orthology.

## Reaction sequence 1
1) Pantothenate => D-4'-Phosphopantothenate. ATP + Pantothenate <=> ADP + D-4'-Phosphopantothenate (R03018, EC 2.7.1.33). Catalysed by type I pantothenate kinase: coaA (O6R08_08150).
2) D-4'-Phosphopantothenate => (R)-4'-Phosphopantothenoyl-L-cysteine. CTP + D-4'-Phosphopantothenate + L-Cysteine <=> CMP + Diphosphate + (R)-4'-Phosphopantothenoyl-L-cysteine (R04231, EC 6.3.2.5). Catalysed by phosphopantothenoylcysteine decarboxylase / phosphopantothenate---cysteine ligase: coaBC (O6R08_05345).
3) (R)-4'-Phosphopantothenoyl-L-cysteine => Pantetheine 4'-phosphate. (R)-4'-Phosphopantothenoyl-L-cysteine <=> Pantetheine 4'-phosphate + CO2 (R03269, EC 4.1.1.36). Catalysed by phosphopantothenoylcysteine decarboxylase / phosphopantothenate---cysteine ligase: coaBC.
4) Pantetheine 4'-phosphate <=> Dephospho-CoA. ATP + Pantetheine 4'-phosphate <=> Diphosphate + Dephospho-CoA (R03035, EC 2.7.7.3). Catalysed by pantetheine-phosphate adenylyltransferase: coaD (O6R08_06685).
5) Dephospho-CoA => CoA. ATP + Dephospho-CoA <=> ADP + CoA (R00130, EC 2.7.1.24). Catalysed by dephospho-CoA kinase: coaE (O6R08_03655).

## Further reactions
* 2-Dehydropantoate <=> (R)-Pantoate. (R)-Pantoate + NADP+ <=> 2-Dehydropantoate + NADPH + H+ (R02472, EC 1.1.1.169). Catalysed by 2-dehydropantoate 2-reductase: O6R08_04425.
* L-Valine <=> 3-Methyl-2-oxobutanoic acid. L-Valine + 2-Oxoglutarate <=> 3-Methyl-2-oxobutanoic acid + L-Glutamate (R01214, EC 2.6.1.42). Catalysed by branched-chain amino acid aminotransferase: O6R08_06180.
* CoA + Apo-[acyl-carrier protein] => Acyl-carrier protein + Adenosine 3',5'-bisphosphate. CoA + Apo-[acyl-carrier protein] <=> Adenosine 3',5'-bisphosphate + Acyl-carrier protein (R01625, EC 2.7.8.7). Catalysed by holo-[acyl-carrier protein] synthase: O6R08_08135.
* (S)-2-Acetolactate => (R)-2,3-Dihydroxy-3-methylbutanoate. (R)-2,3-Dihydroxy-3-methylbutanoate + NADP+ <=> (S)-2-Acetolactate + NADPH + H+ (R04439, EC 1.1.1.86). Catalysed by ketol-acid reductoisomerase: ilvC (O6R08_06190).
* 3-Ureidopropionate => beta-Alanine. 3-Ureidopropionate + H2O <=> beta-Alanine + CO2 + Ammonia (R00905, EC 3.5.1.6). Catalysed by beta-ureidopropionase / N-carbamoyl-L-amino-acid hydrolase: O6R08_10160.
* Pantetheine => Pantetheine 4'-phosphate. ATP + Pantetheine <=> ADP + Pantetheine 4'-phosphate (R02971, EC 2.7.1.33). Catalysed by type I pantothenate kinase: coaA.
* N-((R)-Pantothenoyl)-L-cysteine => (R)-4'-Phosphopantothenoyl-L-cysteine. ATP + N-((R)-Pantothenoyl)-L-cysteine <=> ADP + (R)-4'-Phosphopantothenoyl-L-cysteine (R04391, EC 2.7.1.33). Catalysed by type I pantothenate kinase: coaA.

This pathway is Pantothenate and CoA biosynthesis - Cutibacterium equinum.
KEGG pathway cequ00770
Class: Metabolism > Metabolism of cofactors and vitamins

## Modules complete in this genome
* Coenzyme A biosynthesis, pantothenate => CoA (M00120)
